Transport, Inner Membrane in Nitrospina gracilis 3 211
Subsystem of EMBL GEMs Nitrospina gracilis 3 211, a genome-scale metabolic model of Nitrospina gracilis 3 211. It holds 75 reactions and 27 genes.
The model file names no subsystems; reactions are grouped by the subsystem or pathway that their identifiers have in BiGG, VMH, KEGG or MetaCyc, so a group may be only a fragment of its pathway.

- 2-Acyl-sn-glycero-3-phosphoethanolamine (n-C12:0) [periplasm] -> 2-Acyl-sn-glycero-3-phosphoethanolamine (n-C12:0) [cytosol]. 2-Acyl-sn-glycero-3-phosphoethanolamine (n-C12:0) transporter via facilitated diffusion (periplasm), no gene assigned.
- 2-Acyl-sn-glycero-3-phosphoethanolamine (n-C14:0) [periplasm] -> 2-Acyl-sn-glycero-3-phosphoethanolamine (n-C14:0) [cytosol]. 2-Acyl-sn-glycero-3-phosphoethanolamine (n-C14:0) transporter via facilitated diffusion (periplasm), no gene assigned.
- 2-Acyl-sn-glycero-3-phosphoethanolamine (n-C14:1) [periplasm] -> 2-Acyl-sn-glycero-3-phosphoethanolamine (n-C14:1) [cytosol]. 2-Acyl-sn-glycero-3-phosphoethanolamine (n-C14:1) transporter via facilitated diffusion (periplasm), no gene assigned.
- 2-Acyl-sn-glycero-3-phosphoethanolamine (n-C16:1) [periplasm] -> 2-Acyl-sn-glycero-3-phosphoethanolamine (n-C16:1) [cytosol]. 2-Acyl-sn-glycero-3-phosphoethanolamine (n-C16:1) transporter via facilitated diffusion (periplasm), no gene assigned.
- 2-Acyl-sn-glycero-3-phosphoethanolamine (n-C18:1) [periplasm] -> 2-Acyl-sn-glycero-3-phosphoethanolamine (n-C18:1) [cytosol]. 2-Acyl-sn-glycero-3-phosphoethanolamine (n-C18:1) transporter via facilitated diffusion (periplasm), no gene assigned.
- 2-Acyl-sn-glycero-3-phosphoglycerol (n-C12:0) [periplasm] -> 2-Acyl-sn-glycero-3-phosphoglycerol (n-C12:0) [cytosol]. 2-Acyl-sn-glycero-3-phosphoglycerol (n-C12:0) transporter via facilitated diffusion (periplasm), no gene assigned.
- 2-Acyl-sn-glycero-3-phosphoglycerol (n-C14:0) [periplasm] -> 2-Acyl-sn-glycero-3-phosphoglycerol (n-C14:0) [cytosol]. 2-Acyl-sn-glycero-3-phosphoglycerol (n-C14:0) transporter via facilitated diffusion (periplasm), no gene assigned.
- 2-Acyl-sn-glycero-3-phosphoglycerol (n-C14:1) [periplasm] -> 2-Acyl-sn-glycero-3-phosphoglycerol (n-C14:1) [cytosol]. 2-Acyl-sn-glycero-3-phosphoglycerol (n-C14:1) transporter via facilitated diffusion (periplasm), no gene assigned.
- 2-Acyl-sn-glycero-3-phosphoglycerol (n-C16:0) [periplasm] -> 2-Acyl-sn-glycero-3-phosphoglycerol (n-C16:0) [cytosol]. 2-Acyl-sn-glycero-3-phosphoglycerol (n-C16:0) transporter via facilitated diffusion (periplasm), no gene assigned.
- 2-Acyl-sn-glycero-3-phosphoglycerol (n-C16:1) [periplasm] -> 2-Acyl-sn-glycero-3-phosphoglycerol (n-C16:1) [cytosol]. 2-Acyl-sn-glycero-3-phosphoglycerol (n-C16:1) transporter via facilitated diffusion (periplasm), no gene assigned.
- 2-Acyl-sn-glycero-3-phosphoglycerol (n-C18:0) [periplasm] -> 2-Acyl-sn-glycero-3-phosphoglycerol (n-C18:0) [cytosol]. 2-Acyl-sn-glycero-3-phosphoglycerol (n-C18:0) transporter via facilitated diffusion (periplasm), no gene assigned.
- 2-Acyl-sn-glycero-3-phosphoglycerol (n-C18:1) [periplasm] -> 2-Acyl-sn-glycero-3-phosphoglycerol (n-C18:1) [cytosol]. 2-Acyl-sn-glycero-3-phosphoglycerol (n-C18:1) transporter via facilitated diffusion (periplasm), no gene assigned.
- H+ [periplasm] + 3-Oxoadipate [periplasm] <-> H+ [cytosol] + 3-Oxoadipate [cytosol]. 3OXOADPt LPAREN pp RPAREN, no gene assigned.
- H+ [periplasm] + 4-Hydroxybenzaldehyde [periplasm] -> H+ [cytosol] + 4-Hydroxybenzaldehyde [cytosol]. 4-hydroxybenzoaldehyde transport in via proton symport  (periplasm), no gene assigned.
- Acetate [periplasm] + Sodium [periplasm] <-> Acetate [cytosol] + Sodium [cytosol]. Na+/Acetate symport (periplasm), no gene assigned.
- Adenine [periplasm] + H+ [periplasm] <-> Adenine [cytosol] + H+ [cytosol]. Adenine transport via proton symport (reversible) (periplasm), encoded by WP_005009163.1.
- ATP [cytosol] + H2O [cytosol] + D-Alanyl-D-alanine [periplasm] -> ADP [cytosol] + D-Alanyl-D-alanine [cytosol] + H+ [cytosol] + Phosphate [cytosol]. D-alanyl-D-alanine (DalaDala) transport via ABC system (periplasm), no gene assigned.
- ATP [cytosol] + H2O [cytosol] + L-Arginine [periplasm] -> ADP [cytosol] + L-Arginine [cytosol] + H+ [cytosol] + Phosphate [cytosol]. L-arginine transport via ABC system (periplasm) (EC 3.6.3.21), encoded by WP_005006088.1 and WP_005006089.1.
- L-Aspartate [periplasm] + H+ [periplasm] -> L-Aspartate [cytosol] + H+ [cytosol]. L-aspartate transport in via proton symport (periplasm), encoded by WP_005010912.1.
- H+ [periplasm] + Benzaldehyde [periplasm] -> H+ [cytosol] + Benzaldehyde [cytosol]. Benzaldehyde transport in via proton symport (periplasm), no gene assigned.
- Catechol [periplasm] <-> Catechol [cytosol]. Catechol transport via diffusion   periplasm, no gene assigned.
- CO2 [periplasm] <-> CO2 [cytosol]. CO2 transporter via diffusion (periplasm), spontaneous (no gene).
- L-Cysteine [cytosol] -> L-Cysteine [periplasm]. L-cysteine export via facilitated transport, encoded by WP_005011750.1.
- D-Alanine [periplasm] + H+ [periplasm] -> D-Alanine [cytosol] + H+ [cytosol]. D-alanine transport in via proton symport (periplasm), no gene assigned.
- Ethanol [periplasm] <-> Ethanol [cytosol]. Ethanol reversible transport via diffusion (periplasm), spontaneous (no gene).
- ATP [cytosol] + CoA [cytosol] + H+ [periplasm] + Isobutyrate [periplasm] -> AMP [cytosol] + H+ [cytosol] + Diphosphate [cytosol] + Isobutyryl-CoA [cytosol]. Fatty-acid--CoA ligase (isobutanoate transport via vectoral Co-A coupling), encoded by WP_005011517.1.
- ATP [cytosol] + CoA [cytosol] + Butyrate (n-C4:0) [periplasm] + H+ [periplasm] -> AMP [cytosol] + Butanoyl-CoA [cytosol] + H+ [cytosol] + Diphosphate [cytosol]. Fatty-acid--CoA ligase (butanoate transport via vectoral Co-A coupling), encoded by WP_005011517.1.
- GTP [cytosol] + H2O [cytosol] + Fe3+ [periplasm] -> Fe3+ [cytosol] + GDP [cytosol] + H+ [cytosol] + Phosphate [cytosol]. Iron (III) transport via ABC system (GTP) (periplasm), encoded by WP_005007742.1.
- ATP [cytosol] + H2O [cytosol] + L-Glutamine [periplasm] -> ADP [cytosol] + L-Glutamine [cytosol] + H+ [cytosol] + Phosphate [cytosol]. L-glutamine transport via ABC system (periplasm) (EC 3.6.3.21), encoded by WP_005006088.1 and WP_005006089.1.
- L-Glutamate [periplasm] + H+ [periplasm] <-> L-Glutamate [cytosol] + H+ [cytosol]. L-glutamate transport via proton symport, reversible (periplasm), encoded by WP_005010912.1.
- Glycerol [cytosol] <-> Glycerol [periplasm]. Glycerol transport via channel (periplasm), spontaneous (no gene).
- Sodium [periplasm] + Bicarbonate [periplasm] -> Bicarbonate [cytosol] + Sodium [cytosol]. Bicarbonate transport (Na/HCO3 cotransport periplasme), encoded by WP_005008992.1.
- H2O [periplasm] <-> H2O [cytosol]. H2O transport via diffusion (periplasm), spontaneous (no gene).
- ATP [cytosol] + H2O [cytosol] + L-Histidine [periplasm] -> ADP [cytosol] + H+ [cytosol] + L-Histidine [cytosol] + Phosphate [cytosol]. L-histidine transport via ABC system (periplasm) (EC 3.6.3.21), encoded by WP_005006088.1 and WP_005006089.1.
- Hypoxanthine [periplasm] <-> Hypoxanthine [cytosol]. Hypoxanthine transport (periplasm), no gene assigned.
- ATP [cytosol] + H2O [cytosol] + KDO(2)-lipid IV(A) [cytosol] -> ADP [cytosol] + H+ [cytosol] + Phosphate [cytosol] + KDO(2)-lipid IV(A) [periplasm]. KDO(2)-lipid IV A transport via ABC system (periplasm), encoded by WP_005007454.1 or WP_005009435.1.
- ATP [cytosol] + H2O [cytosol] + L-Lysine [periplasm] -> ADP [cytosol] + H+ [cytosol] + L-Lysine [cytosol] + Phosphate [cytosol]. L-lysine transport via ABC system (periplasm) (EC 3.6.3.21), encoded by WP_005006088.1 and WP_005006089.1.
- Methanol [periplasm] <-> Methanol [cytosol]. Methanol reversible transport via diffusion (periplasm), spontaneous (no gene).
- H+ [periplasm] + S-Methyl-L-methionine [periplasm] -> H+ [cytosol] + S-Methyl-L-methionine [cytosol]. S-methylmethionine permease (periplasm), no gene assigned.
- H+ [periplasm] + Nitrate [periplasm] -> H+ [cytosol] + Nitrate [cytosol]. Nitrate transport in via proton symport (periplasm), no gene assigned.
- ATP [cytosol] + H2O [cytosol] + 1,2-didodecanoyl-sn-glycerol 3-phosphate [cytosol] -> ADP [cytosol] + H+ [cytosol] + Phosphate [cytosol] + 1,2-didodecanoyl-sn-glycerol 3-phosphate [periplasm]. Phosphatidate transport via ABC system (n-C12:0, periplasm), encoded by WP_005007454.1 or WP_005009435.1.
- ATP [cytosol] + H2O [cytosol] + 1,2-ditetradecanoyl-sn-glycerol 3-phosphate [cytosol] -> ADP [cytosol] + H+ [cytosol] + Phosphate [cytosol] + 1,2-ditetradecanoyl-sn-glycerol 3-phosphate [periplasm]. Phosphatidate transport via ABC system (n-C14:0, periplasm), encoded by WP_005007454.1 or WP_005009435.1.
- ATP [cytosol] + H2O [cytosol] + 1,2-ditetradec-7-enoyl-sn-glycerol 3-phosphate [cytosol] -> ADP [cytosol] + H+ [cytosol] + Phosphate [cytosol] + 1,2-ditetradec-7-enoyl-sn-glycerol 3-phosphate [periplasm]. Phosphatidate transport via ABC system (n-C14:1, periplasm), encoded by WP_005007454.1 or WP_005009435.1.
- ATP [cytosol] + H2O [cytosol] + 1,2-dihexadecanoyl-sn-glycerol 3-phosphate [cytosol] -> ADP [cytosol] + H+ [cytosol] + Phosphate [cytosol] + 1,2-dihexadecanoyl-sn-glycerol 3-phosphate [periplasm]. Phosphatidate transport via ABC system (n-C16:0, periplasm), encoded by WP_005007454.1 or WP_005009435.1.
- ATP [cytosol] + H2O [cytosol] + 1,2-dihexadec-9-enoyl-sn-glycerol 3-phosphate [cytosol] -> ADP [cytosol] + H+ [cytosol] + Phosphate [cytosol] + 1,2-dihexadec-9-enoyl-sn-glycerol 3-phosphate [periplasm]. Phosphatidate transport via ABC system (n-C16:1, periplasm), encoded by WP_005007454.1 or WP_005009435.1.
- ATP [cytosol] + H2O [cytosol] + 1,2-dioctadecanoyl-sn-glycerol 3-phosphate [cytosol] -> ADP [cytosol] + H+ [cytosol] + Phosphate [cytosol] + 1,2-dioctadecanoyl-sn-glycerol 3-phosphate [periplasm]. Phosphatidate transport via ABC system (n-C18:0, periplasm), encoded by WP_005007454.1 or WP_005009435.1.
- ATP [cytosol] + H2O [cytosol] + 1,2-dioctadec-11-enoyl-sn-glycerol 3-phosphate [cytosol] -> ADP [cytosol] + H+ [cytosol] + Phosphate [cytosol] + 1,2-dioctadec-11-enoyl-sn-glycerol 3-phosphate [periplasm]. Phosphatidate transport via ABC system (n-C18:1, periplasm), encoded by WP_005007454.1 or WP_005009435.1.
- ATP [cytosol] + H2O [cytosol] + Phosphatidylethanolamine (didodecanoyl, n-C12:0) [cytosol] -> ADP [cytosol] + H+ [cytosol] + Phosphate [cytosol] + Phosphatidylethanolamine (didodecanoyl, n-C12:0) [periplasm]. Phosphatidylethanolamine transport via ABC system (n-C12:0, periplasm), encoded by WP_005007454.1 or WP_005009435.1.
- ATP [cytosol] + H2O [cytosol] + Phosphatidylethanolamine (ditetradecanoyl, n-C14:0) [cytosol] -> ADP [cytosol] + H+ [cytosol] + Phosphate [cytosol] + Phosphatidylethanolamine (ditetradecanoyl, n-C14:0) [periplasm]. Phosphatidylethanolamine transport via ABC system (n-C14:0, periplasm), encoded by WP_005007454.1 or WP_005009435.1.
- ATP [cytosol] + H2O [cytosol] + Phosphatidylethanolamine (ditetradec-7-enoyl, n-C14:1) [cytosol] -> ADP [cytosol] + H+ [cytosol] + Phosphate [cytosol] + Phosphatidylethanolamine (ditetradec-7-enoyl, n-C14:1) [periplasm]. Phosphatidylethanolamine transport via ABC system (n-C14:1, periplasm), encoded by WP_005007454.1 or WP_005009435.1.
- ATP [cytosol] + H2O [cytosol] + Phosphatidylethanolamine (dihexadecanoyl, n-C16:0) [cytosol] -> ADP [cytosol] + H+ [cytosol] + Phosphate [cytosol] + Phosphatidylethanolamine (dihexadecanoyl, n-C16:0) [periplasm]. Phosphatidylethanolamine transport via ABC system (n-C16:0, periplasm), encoded by WP_005007454.1 or WP_005009435.1.
- ATP [cytosol] + H2O [cytosol] + Phosphatidylethanolamine (dihexadec-9enoyl, n-C16:1) [cytosol] -> ADP [cytosol] + H+ [cytosol] + Phosphate [cytosol] + Phosphatidylethanolamine (dihexadec-9enoyl, n-C16:1) [periplasm]. Phosphatidylethanolamine transport via ABC system (n-C16:1, periplasm), encoded by WP_005007454.1 or WP_005009435.1.
- ATP [cytosol] + H2O [cytosol] + Phosphatidylethanolamine (dioctadecanoyl, n-C18:0) [cytosol] -> ADP [cytosol] + H+ [cytosol] + Phosphate [cytosol] + Phosphatidylethanolamine (dioctadecanoyl, n-C18:0) [periplasm]. Phosphatidylethanolamine transport via ABC system (n-C18:0, periplasm), encoded by WP_005007454.1 or WP_005009435.1.
- ATP [cytosol] + H2O [cytosol] + Phosphatidylethanolamine (dioctadec-11-enoyl, n-C18:1) [cytosol] -> ADP [cytosol] + H+ [cytosol] + Phosphate [cytosol] + Phosphatidylethanolamine (dioctadec-11-enoyl, n-C18:1) [periplasm]. Phosphatidylethanolamine transport via ABC system (n-C18:1, periplasm), encoded by WP_005007454.1 or WP_005009435.1.
- ATP [cytosol] + H2O [cytosol] + Phosphatidylglycerol (didodecanoyl, n-C12:0) [cytosol] -> ADP [cytosol] + H+ [cytosol] + Phosphate [cytosol] + Phosphatidylglycerol (didodecanoyl, n-C12:0) [periplasm]. Phosphatidylglycerol transport via ABC system (n-C12:0, periplasm), encoded by WP_005007454.1 or WP_005009435.1.
- ATP [cytosol] + H2O [cytosol] + Phosphatidylglycerol (ditetradecanoyl, n-C14:0) [cytosol] -> ADP [cytosol] + H+ [cytosol] + Phosphate [cytosol] + Phosphatidylglycerol (ditetradecanoyl, n-C14:0) [periplasm]. Phosphatidylglycerol transport via ABC system (n-C14:0, periplasm), encoded by WP_005007454.1 or WP_005009435.1.
- ATP [cytosol] + H2O [cytosol] + Phosphatidylglycerol (ditetradec-7-enoyl, n-C14:1) [cytosol] -> ADP [cytosol] + H+ [cytosol] + Phosphate [cytosol] + Phosphatidylglycerol (ditetradec-7-enoyl, n-C14:1) [periplasm]. Phosphatidylglycerol transport via ABC system (n-C14:1, periplasm), encoded by WP_005007454.1 or WP_005009435.1.
- ATP [cytosol] + H2O [cytosol] + Phosphatidylglycerol (dihexadecanoyl, n-C16:0) [cytosol] -> ADP [cytosol] + H+ [cytosol] + Phosphate [cytosol] + Phosphatidylglycerol (dihexadecanoyl, n-C16:0) [periplasm]. Phosphatidylglycerol transport via ABC system (n-C16:0, periplasm), encoded by WP_005007454.1 or WP_005009435.1.
- ATP [cytosol] + H2O [cytosol] + Phosphatidylglycerol (dihexadec-9-enoyl, n-C16:1) [cytosol] -> ADP [cytosol] + H+ [cytosol] + Phosphate [cytosol] + Phosphatidylglycerol (dihexadec-9-enoyl, n-C16:1) [periplasm]. Phosphatidylglycerol transport via ABC system (n-C16:1, periplasm), encoded by WP_005007454.1 or WP_005009435.1.
- ATP [cytosol] + H2O [cytosol] + Phosphatidylglycerol (dioctadecanoyl, n-C18:0) [cytosol] -> ADP [cytosol] + H+ [cytosol] + Phosphate [cytosol] + Phosphatidylglycerol (dioctadecanoyl, n-C18:0) [periplasm]. Phosphatidylglycerol transport via ABC system (n-C18:0, periplasm), encoded by WP_005007454.1 or WP_005009435.1.
- ATP [cytosol] + H2O [cytosol] + Phosphatidylglycerol (dioctadec-11-enoyl, n-C18:1) [cytosol] -> ADP [cytosol] + H+ [cytosol] + Phosphate [cytosol] + Phosphatidylglycerol (dioctadec-11-enoyl, n-C18:1) [periplasm]. Phosphatidylglycerol transport via ABC system (n-C18:1, periplasm), encoded by WP_005007454.1 or WP_005009435.1.
- ATP [cytosol] + H2O [cytosol] + Protoheme [cytosol] -> ADP [cytosol] + H+ [cytosol] + Phosphate [cytosol] + Protoheme [periplasm]. Protoheme transport via ABC system (periplasm) (EC 3.6.3.41), encoded by WP_005009205.1 and WP_005009207.1 and WP_005011777.1.
- H2O [cytosol] + Diphosphate [cytosol] -> 2 Phosphate [cytosol] + H+ [periplasm]. Inorganic diphosphatase (one proton translocation) (periplasm) (EC 3.6.1.1), encoded by WP_005007389.1.
- Sodium [periplasm] + Propionate (n-C3:0) [periplasm] -> Sodium [cytosol] + Propionate (n-C3:0) [cytosol]. Na+/Propionate symporter (periplasm), encoded by WP_005007642.1.
- Sodium [periplasm] + L-Proline [periplasm] -> Sodium [cytosol] + L-Proline [cytosol]. Na+/Proline-L symporter (periplasm), encoded by WP_005007642.1.
- H+ [periplasm] + 4-Hydroxybenzoate [periplasm] <-> 4-Hydroxybenzoate [cytosol] + H+ [cytosol]. UHBZ1t LPAREN pp RPAREN, no gene assigned.
- Cadmium [cytosol] + H+ [periplasm] + Potassium [periplasm] -> H+ [cytosol] + Potassium [cytosol] + Cadmium [periplasm]. Cadmium (Cd+2) transport out via proton antiport (periplasm), encoded by (WP_005006693.1 and WP_005006696.1 and WP_005006698.1 and WP_005008366.1) or (WP_005006693.1 and WP_005006696.1 and WP_005006698.1 and WP_084604034.1) or (WP_005008366.1 and WP_005010483.1 and WP_005010493.1 and WP_005010495.1) or (WP_005010483.1 and WP_005010493.1 and WP_005010495.1 and WP_084604034.1).
- Potassium [cytosol] + Ammonium [periplasm] -> Ammonium [cytosol] + Potassium [periplasm]. Ammonium transport out via K+ antiport (periplasm), encoded by WP_005007137.1 or WP_005011460.1.
- Co2+ [cytosol] + H+ [periplasm] + Potassium [periplasm] -> H+ [cytosol] + Potassium [cytosol] + Co2+ [periplasm]. Cobalt transport out via proton antiporter (periplasm), encoded by (WP_005006693.1 and WP_005006696.1 and WP_005006698.1 and WP_005008366.1) or (WP_005006693.1 and WP_005006696.1 and WP_005006698.1 and WP_084604034.1) or (WP_005008366.1 and WP_005010483.1 and WP_005010493.1 and WP_005010495.1) or (WP_005010483.1 and WP_005010493.1 and WP_005010495.1 and WP_084604034.1).
- Fe2+ [cytosol] + H+ [periplasm] + Potassium [periplasm] -> H+ [cytosol] + Potassium [cytosol] + Fe2+ [periplasm]. Iron(II) transport out via antiport (periplasm), encoded by (WP_005006693.1 and WP_005006696.1 and WP_005006698.1 and WP_005008366.1) or (WP_005006693.1 and WP_005006696.1 and WP_005006698.1 and WP_084604034.1) or (WP_005008366.1 and WP_005010483.1 and WP_005010493.1 and WP_005010495.1) or (WP_005010483.1 and WP_005010493.1 and WP_005010495.1 and WP_084604034.1).
- GTP [cytosol] + H2O [cytosol] + Fe2+ [periplasm] -> Fe2+ [cytosol] + GDP [cytosol] + H+ [cytosol] + Phosphate [cytosol]. Iron (II) transport via ABC system (GTP) (periplasm), encoded by WP_005007742.1.
- Nickel [cytosol] + H+ [periplasm] + Potassium [periplasm] -> H+ [cytosol] + Potassium [cytosol] + Nickel [periplasm]. Nickel transport out via antiport (periplasm), encoded by (WP_005006693.1 and WP_005006696.1 and WP_005006698.1 and WP_005008366.1) or (WP_005006693.1 and WP_005006696.1 and WP_005006698.1 and WP_084604034.1) or (WP_005008366.1 and WP_005010483.1 and WP_005010493.1 and WP_005010495.1) or (WP_005010483.1 and WP_005010493.1 and WP_005010495.1 and WP_084604034.1).
- Zinc [cytosol] + H+ [periplasm] + Potassium [periplasm] -> H+ [cytosol] + Potassium [cytosol] + Zinc [periplasm]. Zinc transport out via antiport (periplasm), encoded by (WP_005006693.1 and WP_005006696.1 and WP_005006698.1 and WP_005008366.1) or (WP_005006693.1 and WP_005006696.1 and WP_005006698.1 and WP_084604034.1) or (WP_005008366.1 and WP_005010483.1 and WP_005010493.1 and WP_005010495.1) or (WP_005010483.1 and WP_005010493.1 and WP_005010495.1 and WP_084604034.1).
- H+ [cytosol] + Indole [cytosol] -> H+ [periplasm] + Indole [periplasm]. Indole transport via proton symport, irreversible (periplasm), encoded by WP_005005984.1 or (WP_005005984.1 and WP_005005985.1).
- H+ [periplasm] + Indole [periplasm] <-> H+ [cytosol] + Indole [cytosol]. Indole transport via proton symport, reversible (periplasm), no gene assigned.